Polypeptide chain elongation in Lentzea flaviverrucosa

Class: Protein biosynthesis. Proteins placed by automatic annotation (unreviewed entries).

Other members. Genes: efp (SAMN05216195_111243, A0A1H9WCS7)
